Protein homeostasis > ubiquitin-proteasome system > N-degron pathways > Ac/N-degron pathway > Doa10 E3 ubiquitin ligase complex > E2 ubiquitin-conjugating component Ubc33/34
Schrenkiella parvula, MapMan bin assignment (PLAZA 5.0)

Identifier: 19.2.1.1.1.3
Parent bin: Protein homeostasis > ubiquitin-proteasome system > N-degron pathways > Ac/N-degron pathway > Doa10 E3 ubiquitin ligase complex

Genes assigned to this bin (1):
- Sp1g15410
